L-threonine biosynthesis in Reticulibacter mediterranei

Class: Amino-acid biosynthesis. Proteins placed by automatic annotation (unreviewed entries).

Sub-pathway: L-threonine from L-aspartate
Step 1 of 5: aspartate kinase (EC 2.7.2.4). Genes: KSF_022450 (A0A8J3MZS0)
  L-aspartate + ATP = 4-phospho-L-aspartate + ADP [RHEA:23776]
Step 3 of 5: homoserine dehydrogenase (EC 1.1.1.3). Genes: KSF_068630 (A0A8J3IQU4)
  L-homoserine + NADP(+) = L-aspartate 4-semialdehyde + NADPH + H(+) [RHEA:15761]
Step 4 of 5: homoserine kinase (EC 2.7.1.39). Genes: thrB (KSF_059240, A0A8J3IJY0)
  L-homoserine + ATP = O-phospho-L-homoserine + ADP + H(+) [RHEA:13985]
Step 5 of 5: threonine synthase (EC 4.2.3.1). Genes: KSF_059250 (A0A8J3IS66)
  O-phospho-L-homoserine + H2O = L-threonine + phosphate [RHEA:10840]
